Organism: Rosenbergiella nectarea. Proteins placed by automatic annotation (unreviewed entries).

Sub-pathway: glycine from L-serine
Step 1 of 1: glycine hydroxymethyltransferase (EC 2.1.2.1). Genes: glyA (SAMN05216522_107147, A0A1H9JF36)
  (6R)-5,10-methylene-5,6,7,8-tetrahydrofolate + glycine + H2O = (6S)-5,6,7,8-tetrahydrofolate + L-serine [RHEA:15481]

Pathway: glycine biosynthesis (amino-acid biosynthesis) in Rosenbergiella nectarea.
